A KEGG organism pathway
Organism: Polynucleobacter paneuropaeus (Prokaryotes > Bacteria > Betaproteobacteria > Polynucleobacter)
Genes are placed on KEGG's reference pathway by orthology. The organism may not use every step.

[Reactions]
* 5-Oxopentanoate <=> Glutarate. 5-Oxopentanoate + NAD+ + H2O <=> Glutarate + NADH + H+ (R02401, EC 1.2.1.20). Catalysed by succinate-semialdehyde dehydrogenase / glutarate-semialdehyde dehydrogenase: DPM16_01400.
* Glutarate => Glutaryl-CoA. Glutarate + Succinyl-CoA <=> Glutaryl-CoA + Succinate (R13035, EC 2.8.3.-). Catalysed by glutaryl-CoA transferase: DPM16_04360.
* Crotonoyl-CoA => (S)-3-Hydroxybutanoyl-CoA. (S)-3-Hydroxybutanoyl-CoA <=> Crotonoyl-CoA + H2O (R03026, EC 4.2.1.17). Catalysed by enoyl-CoA hydratase: DPM16_00830.
* Acetoacetyl-CoA => Acetyl-CoA. 2 Acetyl-CoA <=> CoA + Acetoacetyl-CoA (R00238, EC 2.3.1.9). Catalysed by acetyl-CoA C-acetyltransferase: DPM16_04240.
* [Dihydrolipoyllysine-residue succinyltransferase] S-glutaryldihydrolipoyllysine => Glutaryl-CoA. Glutaryl-CoA + Enzyme N6-(dihydrolipoyl)lysine <=> CoA + [Dihydrolipoyllysine-residue succinyltransferase] S-glutaryldihydrolipoyllysine (R02571, EC 2.3.1.61). Catalysed by 2-oxoglutarate dehydrogenase E2 component (dihydrolipoamide succinyltransferase): DPM16_04575.
* Enzyme N6-(dihydrolipoyl)lysine => Enzyme N6-(lipoyl)lysine. Enzyme N6-(dihydrolipoyl)lysine + NAD+ <=> Enzyme N6-(lipoyl)lysine + NADH + H+ (R07618, EC 1.8.1.4). Catalysed by dihydrolipoyl dehydrogenase: lpdA (DPM16_03690), lpdA (DPM16_04570).

The pathway described above: Lysine degradation - Polynucleobacter paneuropaeus
KEGG pathway poh00310
Class: Metabolism > Amino acid metabolism
